5-deoxystrigol biosynthesis

Organism: Zea mays CML333
Source: MaizeGDB_E2P2_CML333 E2P2 pathway table (computationally predicted pathway/genome database)

Identifier: PWY-7101
Pathway class: Plant Hormone Biosynthesis
Linked pathways: β-carotene -> β-carotene biosynthesis
Evidence in the reference record: computational

Summary (from the reference record of this pathway):
General Background Strigolactones are plant hormones that stimulate the branching and growth of symbiotic arbuscular mycorrhizal fungi, but inhibit plant shoot branching. They promote the probability of establishment of a symbiotic association between the plant and the fungi. The first strigolactone ((+)-strigol) was described from Gossypium hirsutum (cotton) infected by the root parasitic weeds Striga (witchweed) (hence the name). It has been shown that the seeds of the parasites germinated only if they were exposed to stimulant molecules present in the root exudate of the host. Although the nature of strigol was not understood at the time, it was observed that it was active at hormonal levels [PMID 17780042]. Discovery of additional strigolactones from other plants followed, such as sorgolactone from Sorghum bicolor, alectrol from Vigna unguiculata and (+)-orobanchol from Trifolium pratense (red clover). The real purpose of strigolactones, which was understood 40 years after the discovery of strigol, is to promote the formation of symbiotic associations known as arbuscular mycorrhiza, which consist of close interaction between the plants roots and Glomeromycota fungi [PMID 15944706, 16574693]. Arbuscular mycorrhiza, which are found in more than 80% of higher plant species, are one of the most ancient symbioses of land plants. The fungi acquire and deliver nutrients to the plants, which in return provide the fungi with carbohydrates produced by photosynthesis [PMID 15944687]. The lactones induce extensive hyphal branching in germinating spores of the fungi, which increases the chance of contact with the root and subsequently infecting it. The branching phenomenon has been known for more than 30 years before the identity of the chemical signal that promotes it has been traced to strigolactone. Since strigolactones are very labile and active at concentrations as low as picomolar, they are active only in close proximity to potential host roots, ensuring successful interaction between the fungi and the roots. About This Pathway Although the involvement of several dioxygenases in the pathway has been found earlier, full understanding of the earlier steps of the pathway leading to strigolactones biosynthesis was obtained only in 2012 [PMID 22422982]. The first committed step is catalyzed by a β-carotene isomerase, which converts the all-trans version of β-carotene to 9-cis-β-carotene. A dioxygenase, encoded by the CCD7 gene, cleaves this molecule between the 10' and 9' positions, producing 9-cis-10'-apo-β-carotenal (and releasing β-ionone). The key enzyme of the pathway, encoded by the CCD8 gene, catalyzes a complex reaction that involves the incorporation of two oxygen molecules and complete rearrangement, resulting in carlactone, a precursor of strigolactones that already contains some of the important structural features [PMID 22422982]. While the later steps of the pathway are not known yet, it has been proposed that only two additional steps may be necessary to obtain the synthesis of (+)-5-deoxystrigol [PMID 22422982].

Steps:
1. β-carotene <=> 9-cis-β-carotene (EC 5.2.1.14; RXN-13641)
   enzyme: beta-carotene isomerase, encoded by Zm00026ab114150, Zm00026ab263800, Zm00026ab420010
2. 9-cis-β-carotene + dioxygen => 9-cis-10'-apo-β-carotenal + β-ionone (EC 1.13.11.68; RXN-13642)
   enzyme: 9-cis-beta-carotene 9',10'-cleaving dioxygenase, encoded by Zm00026ab074450
3. 9-cis-10'-apo-β-carotenal + 2 dioxygen => carlactone + (2E,4E,6E)-7-hydroxy-4-methylhepta-2,4,6-trienal (EC 1.13.11.69; RXN-13643)
   enzyme: carlactone synthase, encoded by Zm00026ab153930
4. carlactone + dioxygen + an oxidized electron carrier => carlactone carboxylate + a reduced two electron carrier + H+ (RXN-13644)
   no enzyme is linked to this step in the database
5. carlactone carboxylate + an oxidized electron carrier + H+ => (+)-5-deoxystrigol + a reduced two electron carrier (RXN-13645)
   no enzyme is linked to this step in the database

Genes (5): Zm00026ab114150, Zm00026ab263800, Zm00026ab420010, Zm00026ab074450, Zm00026ab153930
